EMBL GEMs Rhodococcus corynebacterioides NBRC 14404: Folate Metabolism
Organism: Rhodococcus corynebacterioides NBRC 14404
16 reactions and 11 genes.
The model file names no subsystems; reactions are grouped by the subsystem or pathway that their identifiers have in BiGG, VMH, KEGG or MetaCyc, so a group may be only a fragment of its pathway.

1. Glycolaldehyde dehydrogenase, EC 1.2.1.21
   Glycolaldehyde + H2O + NAD+ -> Glycolate + 2 H+ + NADH  (cytosol)
   Genes: RC2_RS03880 [WP_068146188_1] or RC2_RS09615 [WP_082895687_1]

2. 2-amino-4-hydroxy-6-hydroxymethyldihydropteridine diphosphokinase
   ATP + 2 Amino 4 hydroxy 6 hydroxymethyl 7 8 dihydropteridine -> AMP + H+ + 2 Amino 4 hydroxy 6 hydroxymethyl 7 8 dihydropteridine diphosphate  (cytosol)
   Genes: folK [WP_068149262_1]

3. Dihydropteroate synthase, EC 2.5.1.15
   4-Aminobenzoate + 2 Amino 4 hydroxy 6 hydroxymethyl 7 8 dihydropteridine diphosphate -> Dihydropteroate + Diphosphate  (cytosol)
   Genes: folP [WP_068149369_1] or folP [WP_082895745_1]

4. Dihydrofolate reductase
   7,8-Dihydrofolate + NADP+ <-> NADPH + Folate  (cytosol)

5. Folate reductase, EC 1.5.1.3
   NADPH + Folate -> 7,8-Dihydrofolate + NADP+  (cytosol)
   Genes: RC2_RS03040 [WP_068145022_1]

6. Aminomethyltransferase, EC 2.1.2.10
   5-Formyltetrahydrofolate + H+ -> H2O + 5,10-Methenyltetrahydrofolate  (cytosol)
   Genes: gcvT [WP_068146747_1]

7. Methenyltetrahydrofolate cyclohydrolase, EC 3.5.4.9
   H2O + 5,10-Methenyltetrahydrofolate <-> 10-Formyltetrahydrofolate + H+  (cytosol)
   Genes: WP_068149943.1

8. Formyltetrahydrofolate deformylase, EC 3.5.1.10
   10-Formyltetrahydrofolate + H2O -> Formate + H+ + 5,6,7,8-Tetrahydrofolate  (cytosol)
   Genes: purU [WP_068145854_1]

9. Glycine Cleavage System, EC 2.1.2.10
   Glycine + NAD+ + 5,6,7,8-Tetrahydrofolate -> CO2 + 5,10-Methylenetetrahydrofolate + NADH + Ammonium  (cytosol)
   Genes: gcvH [WP_068147855_1]

10. Methylenetetrahydrofolate dehydrogenase (NADP), EC 1.5.1.5
   5,10-Methylenetetrahydrofolate + NADP+ <-> 5,10-Methenyltetrahydrofolate + NADPH  (cytosol)
   Genes: WP_068149943.1

11. Tetrahydrofolate aminomethyltransferase, EC 2.1.2.10
   H2O + 5,10-Methenyltetrahydrofolate -> 5-Formyltetrahydrofolate + H+  (cytosol)

12. 5 formethyltetrahydrofolate cyclo ligase, EC 6.3.3.2
   5-Formyltetrahydrofolate + ATP -> ADP + 5,10-Methenyltetrahydrofolate + Phosphate  (cytosol)
   Genes: RC2_RS03395 [WP_083529652_1]

13. Methylenetetrahydrofolate dehydrogenase  NAD, EC 1.5.1.15
   5,10-Methylenetetrahydrofolate + NAD+ -> 5,10-Methenyltetrahydrofolate + NADH  (cytosol)
   Genes: WP_068149943.1

14. 5,10-methylenetetrahydrofolate reductase (NADH), EC 1.5.1.20
   2 H+ + 5,10-Methylenetetrahydrofolate + NADH -> 5-Methyltetrahydrofolate + NAD+  (cytosol)
   Genes: WP_068146642.1

15. 5,10-methylenetetrahydrofolate reductase (NADH), EC 1.5.1.20
   H+ + 5,10-Methylenetetrahydrofolate + NADH -> 5-Methyltetrahydrofolate + NAD+  (cytosol)
   Genes: WP_068146642.1

16. 5 10 methylenetetrahydrofolatereductase  NADPH, EC 1.5.1.20
   2 H+ + 5,10-Methylenetetrahydrofolate + NADPH -> 5-Methyltetrahydrofolate + NADP+  (cytosol)
   Genes: WP_068146642.1